A KEGG organism pathway
Organism: Actinoplanes ianthinogenes (Prokaryotes > Bacteria > Actinomycetota > Actinoplanes)
Derived from the reference map by orthology, which does not show that the pathway is active here.

Reactions:
  epsilon-Caprolactone => 6-Hydroxyhexanoic acid. epsilon-Caprolactone + H2O <=> 6-Hydroxyhexanoic acid (R03751, EC 3.1.1.17, 3.1.1.83). Catalysed by gluconolactonase: Aiant_05300; epsilon-lactone hydrolase: Aiant_00540.
  Adipate semialdehyde => Adipate. Adipate semialdehyde + NADP+ + H2O <=> Adipate + NADPH + H+ (R05099, EC 1.2.1.4). Catalysed by NADP-dependent aldehyde dehydrogenase: Aiant_90370.
  5-Carboxy-2-pentenoyl-CoA => (3S)-3-Hydroxyadipyl-CoA. 5-Carboxy-2-pentenoyl-CoA + H2O <=> (3S)-3-Hydroxyadipyl-CoA (R06942, EC 4.2.1.17). Catalysed by enoyl-CoA hydratase: Aiant_32380; 3-hydroxyacyl-CoA dehydrogenase / enoyl-CoA hydratase / 3-hydroxybutyryl-CoA epimerase: Aiant_70960.
  (3S)-3-Hydroxyadipyl-CoA => 3-Oxoadipyl-CoA. (3S)-3-Hydroxyadipyl-CoA + NAD+ <=> 3-Oxoadipyl-CoA + NADH + H+ (R06941, EC 1.1.1.35). Catalysed by 3-hydroxyacyl-CoA dehydrogenase / enoyl-CoA hydratase / 3-hydroxybutyryl-CoA epimerase: Aiant_70960.
  Cyclohexane => Cyclohexanol. Cyclohexane + Oxygen + NADH + H+ <=> Cyclohexanol + NAD+ + H2O (R06945, EC 1.14.15.3). Catalysed by alkane 1-monooxygenase: Aiant_79910.

Name of this pathway: Caprolactam degradation - Actinoplanes ianthinogenes
KEGG pathway aih00930
Class: Metabolism > Xenobiotics biodegradation and metabolism
